# Ribosome - Aureispira anguillae
KEGG pathway aup03010
Organism: Aureispira anguillae (Prokaryotes > Bacteria > Bacteroidota > Aureispira)
Genes are placed on KEGG's reference pathway by orthology. The organism may not use every step.
Only part of this genome's gene assignments is listed here.
Class: Genetic Information Processing > Translation

## Genes
AsAng_0053570: 50S ribosomal protein L13 [K02871]
AsAng_0049810: 50S ribosomal protein L14 [K02874]
AsAng_0049750: 50S ribosomal protein L18 [K02881]
AsAng_0053930: 50S ribosomal protein L25/general stress proteinCtc [K02897]
AsAng_0049760: 50S ribosomal protein L6 [K02933]
AsAng_0049950: 30S ribosomal protein S12 [K02950]
AsAng_0025020: 30S ribosomal protein S16 [K02959]
AsAng_0049770: 30S ribosomal protein S8 [K02994]
